Fatty acid biosynthesis in Psychrobacillus psychrotolerans

Class: Lipid metabolism. Proteins placed by automatic annotation (unreviewed entries).

Member: beta-ketoacyl-[acyl-carrier-protein] synthase III (EC 2.3.1.180); branched-chain beta-ketoacyl-[acyl-carrier-protein] synthase (EC 2.3.1.300). Genes: fabH (SAMN05421670_1483, A0A1I5WWF7)
  malonyl-[ACP] + acetyl-CoA + H(+) = 3-oxobutanoyl-[ACP] + CO2 + CoA [RHEA:12080]
  2-methylpropanoyl-CoA + malonyl-[ACP] + H(+) = 4-methyl-3-oxopentanoyl-[ACP] + CO2 + CoA [RHEA:42268]
  butanoyl-CoA + malonyl-[ACP] + H(+) = 3-oxohexanoyl-[ACP] + CO2 + CoA [RHEA:42248]
  hexanoyl-CoA + malonyl-[ACP] + H(+) = 3-oxooctanoyl-[ACP] + CO2 + CoA [RHEA:42256]
  3-methylbutanoyl-CoA + malonyl-[ACP] + H(+) = 5-methyl-3-oxohexanoyl-[ACP] + CO2 + CoA [RHEA:42272]
  propanoyl-CoA + malonyl-[ACP] + H(+) = 3-oxopentanoyl-[ACP] + CO2 + CoA [RHEA:42244]
  (2S)-2-methylbutanoyl-CoA + malonyl-[ACP] + H(+) = (4S)-4-methyl-3-oxohexanoyl-[ACP] + CO2 + CoA [RHEA:42276]
  pentanoyl-CoA + malonyl-[ACP] + H(+) = 3-oxoheptanoyl-[ACP] + CO2 + CoA [RHEA:42252]
  heptanoyl-CoA + malonyl-[ACP] + H(+) = 3-oxononanoyl-[ACP] + CO2 + CoA [RHEA:42260]
Member: 3-oxoacyl-[acyl-carrier-protein] reductase (EC 1.1.1.100). Genes: SAMN05421670_1262 (A0A1I5WGN8)
  a (3R)-hydroxyacyl-[ACP] + NADP(+) = a 3-oxoacyl-[ACP] + NADPH + H(+) [RHEA:17397]
Member: beta-ketoacyl-[acyl-carrier-protein] synthase I (EC 2.3.1.41); beta-ketoacyl-[acyl-carrier-protein] synthase II (EC 2.3.1.179). Genes: SAMN05421670_1482 (A0A1I5WX22)
  a fatty acyl-[ACP] + malonyl-[ACP] + H(+) = a 3-oxoacyl-[ACP] + holo-[ACP] + CO2 [RHEA:22836]
  (9Z)-hexadecenoyl-[ACP] + malonyl-[ACP] + H(+) = 3-oxo-(11Z)-octadecenoyl-[ACP] + holo-[ACP] + CO2 [RHEA:55040]
Other members. Genes: acpP (SAMN05421670_1261, A0A1I5WGH9), SAMN05421670_0072 (A0A1I6B1D0)
